Lysine biosynthesis in Clostridium saccharolyticum WM1

Genome GCF_000144625.1 (Clostridia); 8 of 12 orthologous groups present.

- MetL1, Aspartate kinase (COG0527; EC 2.7.2.4): CLOSA_RS03170 (WP_013271341.1, 402 aa), CLOSA_RS04850 (WP_013271654.1, 439 aa)
  L-aspartate + ATP = 4-phospho-L-aspartate + ADP
- Asd, Aspartate-semialdehyde dehydrogenase (COG0136; EC 1.2.1.11): CLOSA_RS09475 (WP_013272543.1, 362 aa)
  L-aspartate 4-semialdehyde + phosphate + NADP(+) = 4-phospho-L-aspartate + NADPH + H(+)
- DapA, 4-hydroxy-tetrahydrodipicolinate synthase (COG0329; EC 4.3.3.7): CLOSA_RS01195 (WP_013270962.1, 304 aa), CLOSA_RS07975 (WP_013272261.1, 294 aa)
  L-aspartate 4-semialdehyde + pyruvate = (2S,4S)-4-hydroxy-2,3,4,5-tetrahydrodipicolinate + H2O + H(+)
- DapB, 4-hydroxy-tetrahydrodipicolinate reductase (COG0289; EC 1.17.1.8): CLOSA_RS07980 (WP_041708566.1, 252 aa)
  (1) (S)-2,3,4,5-tetrahydrodipicolinate + NAD(+) + H2O = (2S,4S)-4-hydroxy-2,3,4,5-tetrahydrodipicolinate + NADH + H(+). (2) (S)-2,3,4,5-tetrahydrodipicolinate + NADP(+) + H2O = (2S,4S)-4-hydroxy-2,3,4,5-tetrahydrodipicolinate + NADPH + H(+)
- DapF, Diaminopimelate epimerase (COG0253; EC 5.1.1.7): CLOSA_RS06415 (WP_013271957.1, 286 aa), CLOSA_RS06490 (WP_013271972.1, 270 aa)
  (2S,6S)-2,6-diaminopimelate = meso-2,6-diaminopimelate
- LysA, Diaminopimelate decarboxylase (COG0019; EC 4.1.1.20): CLOSA_RS01980 (WP_013271112.1, 373 aa), CLOSA_RS03515 (WP_013271394.1, 423 aa), CLOSA_RS13185 (WP_013273268.1, 390 aa)
  meso-2,6-diaminopimelate + H(+) = L-lysine + CO2
- ARO8, 2-aminoadipate aminotransferase (COG1167; EC 2.6.1.39): CLOSA_RS05100 (WP_013271702.1, 482 aa), CLOSA_RS13375 (WP_204593041.1, 179 aa), CLOSA_RS16820 (WP_041708686.1, 430 aa)
  L-2-aminoadipate + 2-oxoglutarate = 2-oxoadipate + L-glutamate
- Saccharopine reductase, EC 1.5.1.10 (COG1748): CLOSA_RS01975 (WP_013271111.1, 422 aa)
Not found in this genome: DapD (COG2171), AbgB (COG1473), LysX (COG0189), Lys2b (COG3320)
